EIF5A hypusination in Lipomyces starkeyi NRRL Y-11557

Class: Protein modification. Proteins placed by automatic annotation (unreviewed entries).

Member: deoxyhypusine monooxygenase (EC 1.14.99.29). Genes: LIA1 (LIPSTDRAFT_206335, A0A1E3QCI2)
  [eIF5A protein]-deoxyhypusine + AH2 + O2 = [eIF5A protein]-hypusine + A + H2O [RHEA:14101]
